CDP-diacylglycerol biosynthesis in Salimicrobium halophilum

Class: Phospholipid metabolism. Proteins placed by automatic annotation (unreviewed entries).

Sub-pathway: CDP-diacylglycerol from sn-glycerol 3-phosphate
Step 3 of 3: phosphatidate cytidylyltransferase (EC 2.7.7.41). Genes: SAMN04490247_0472 (A0A1G8Q933)
  a 1,2-diacyl-sn-glycero-3-phosphate + CTP + H(+) = a CDP-1,2-diacyl-sn-glycerol + diphosphate [RHEA:16229]
